# RNA processing > pre-mRNA splicing > U12-type-intron-specific minor spliceosome > U11/U12 small nuclear ribonucleoprotein particle (snRNP) > protein factor (U11/U12-65K)

Organism: Erigeron canadensis
Source: MapMan bin assignment (PLAZA 5.0)

Genes assigned to this bin (1):
- ECA233G5562

Identifier: 16.2.4.2.4
Parent bin: RNA processing > pre-mRNA splicing > U12-type-intron-specific minor spliceosome > U11/U12 small nuclear ribonucleoprotein particle (snRNP)
